L-threonine biosynthesis in Williopsis jadinii

Class: Amino-acid biosynthesis. Proteins placed by automatic annotation (unreviewed entries).

Sub-pathway: L-threonine from L-aspartate
Step 2 of 5: aspartate-semialdehyde dehydrogenase (EC 1.2.1.11). Genes: CYBJADRAFT_183719 (A0A1E4S692)
  L-aspartate 4-semialdehyde + phosphate + NADP(+) = 4-phospho-L-aspartate + NADPH + H(+) [RHEA:24284]
Step 3 of 5: homoserine dehydrogenase (EC 1.1.1.3). Genes: CYBJADRAFT_162175 (A0A1E4S3L7)
  L-homoserine + NADP(+) = L-aspartate 4-semialdehyde + NADPH + H(+) [RHEA:15761]
Step 4 of 5: homoserine kinase (EC 2.7.1.39). Genes: CYBJADRAFT_187598 (A0A1E4S8X7)
  L-homoserine + ATP = O-phospho-L-homoserine + ADP + H(+) [RHEA:13985]
Step 5 of 5: threonine synthase (EC 4.2.3.1). Genes: CYBJADRAFT_141870 (A0A1E4RYC9)
  O-phospho-L-homoserine + H2O = L-threonine + phosphate [RHEA:10840]
